Two-component system - Pseudoalteromonas translucida KMM 520
KEGG pathway ptn02020
Organism: Pseudoalteromonas translucida KMM 520 (Prokaryotes > Bacteria > other Gammaproteobacteria > Pseudoalteromonas)
Genes are placed on KEGG's reference pathway by orthology. The organism may not use every step.
Class: Environmental Information Processing > Signal transduction

Two-component signal transduction systems enable bacteria to sense, respond, and adapt to changes in their environment or in their intracellular state. Each two-component system consists of a sensor protein-histidine kinase (HK) and a response regulator (RR). In the prototypical two-component pathway, the sensor HK phosphorylates its own conserved His residue in response to a signal(s) in the environment. Subsequently, the phosphoryl group of HK is transferred onto a specific Asp residue on the RR. The activated RR can then effect changes in cellular physiology, often by regulating gene expression. Two-component pathways thus often enable cells to sense and respond to stimuli by inducing changes in transcription.

Interactions and regulation (reference wiring, genes placed by orthology)
- Key: -> activation, -| inhibition, => induced expression, =| repressed expression, --- binding, -+- dissociation, ..> indirect effect, -/- lost interaction, ... state change.
- Orthophosphate is linked to phoR (relation type not given)
- phoR -> phoB (phosphorylation)
- phoB => phoA
- Magnesium cation is linked to phoQ (relation type not given)
- phoQ -> phoP (phosphorylation)
- Polymyxin B is linked to phoQ (relation type not given)
- Potassium cation is linked to envZ (relation type not given)
- envZ -> ompR (phosphorylation)
- cpxA -> cpxR (phosphorylation)
- csrA => barA/PTRA_a0632 [barA]
- barA/PTRA_a0632 [barA] -> uvrY (phosphorylation)
- Copper is linked to cusS (relation type not given)
- cusS -> cusR (phosphorylation)
- cusR => PTRA_a0324 [cusC]; cusB; cusA
- L-Noradrenaline/L-Adrenaline -> PTRA_b0225 [qseC]
- PTRA_b0225 [qseC] -> PTRA_b0226 [qseB] (phosphorylation)
- PTRA_b0226 [qseB] => fliC; fliA; motA
- Ubiquinone/Menaquinone/2-Demethylmenaquinone -| arcB
- arcB -> arcA (phosphorylation)
- L-Noradrenaline/L-Adrenaline is linked to PTRA_b0225 [qseC] (relation type not given)
- algZ -> algR (phosphorylation)

Genes
- phoR (PTRA_a0679): two-component system, OmpR family, phosphate regulon sensor histidine kinase PhoR [K07636; EC 2.7.13.3]
- phoB (PTRA_a0678): two-component system, OmpR family, phosphate regulon response regulator PhoB [K07657]
- phoA (PTRA_a3554): alkaline phosphatase [K01077; EC 3.1.3.1]
- phoA (PTRA_a3556): alkaline phosphatase [K01077; EC 3.1.3.1]
- phoA (PTRA_b0715): alkaline phosphatase [K01077; EC 3.1.3.1]
- phoD (PTRA_a2297): alkaline phosphatase [K01113; EC 3.1.3.1]
- [EC:3.1.3.1]
- pstS (PTRA_a0680): phosphate transport system substrate-binding protein [K02040]
- phoQ (PTRA_a1622): two-component system, OmpR family, sensor histidine kinase PhoQ [K07637; EC 2.7.13.3]
- phoP (PTRA_a1623): two-component system, OmpR family, response regulator PhoP [K07660]
- envZ (PTRA_a3397): two-component system, OmpR family, osmolarity sensor histidine kinase EnvZ [K07638; EC 2.7.13.3]
- ompR (PTRA_a3398): two-component system, OmpR family, phosphate regulon response regulator OmpR [K07659]
- cpxA (PTRA_a0403): two-component system, OmpR family, sensor histidine kinase CpxA [K07640; EC 2.7.13.3]
- cpxR (PTRA_a0404): two-component system, OmpR family, response regulator CpxR [K07662]
- cusS (PTRA_b0014): two-component system, OmpR family, heavy metal sensor histidine kinase CusS [K07644; EC 2.7.13.3]
- cusR (PTRA_b0012): two-component system, OmpR family, copper resistance phosphate regulon response regulator CusR [K07665]
- PTRA_a0324: hypothetical protein [K07796]
- cusB (PTRA_a0325): Cu(I)/Ag(I) efflux system membrane protein CusB/SilB [K07798]
- cusA (PTRA_a0326): Cu(I)/Ag(I) efflux system membrane protein CusA/SilA [K07787]
- PTRA_b0225: two-component system, OmpR family, sensor kinase [K07645; EC 2.7.13.3]
- PTRA_b0226: two-component system, OmpR family, response regulator [K07666]
- fliC (PTRA_a0889): flagellin [K02406]
- fliC (PTRA_a0890): flagellin [K02406]
- fliA (PTRA_a0923): RNA polymerase sigma factor for flagellar operon FliA [K02405]
- motA (PTRA_a0929): chemotaxis protein MotA [K02556]
- motA (PTRA_a2835): chemotaxis protein MotA [K02556]
- PTRA_a0145: hypothetical protein [K07772]
- arcB (PTRA_a0626): two-component system, OmpR family, aerobic respiration control sensor histidine kinase ArcB [K07648; EC 2.7.13.3]
- arcA (PTRA_a0627): two-component system, OmpR family, aerobic respiration control protein ArcA [K07773]
- tctA (PTRA_a3507): putative tricarboxylic transport membrane protein [K07793]
- tctB (PTRA_a3508): putative tricarboxylic transport membrane protein [K07794]
- tctC (PTRA_a3509): putative tricarboxylic transport membrane protein [K07795]
- PTRA_a3417: cytochrome c oxidase assembly protein subunit 15 [K02259; EC 1.17.99.9]
- dnaA (PTRA_a0001): chromosomal replication initiator protein [K02313]
- maeA (PTRA_a1950): malate dehydrogenase (oxaloacetate-decarboxylating) [K00027; EC 1.1.1.38]
- algZ (PTRA_a1060): two-component system, LytT family, sensor histidine kinase AlgZ [K08082; EC 2.7.13.3]
- algR (PTRA_a1061): two-component system, LytT family, response regulator AlgR [K08083]
- natA (PTRA_a2021): sodium transport system ATP-binding protein [K09697; EC 7.2.2.4]
- natB (PTRA_a2020): sodium transport system permease protein [K09696]
- uhpB (PTRA_a1980): two-component system, NarL family, sensor histidine kinase UhpB [K07675; EC 2.7.13.3]
- PTRA_a0632: hypothetical protein [K07678; EC 2.7.13.3]
- barA (PTRA_a0836): two-component system, NarL family, sensor histidine kinase BarA [K07678; EC 2.7.13.3]
- uvrY (PTRA_a2349): two-component system, NarL family, invasion response regulator UvrY [K07689]
- csrA (PTRA_a0603): carbon storage regulator [K03563]
- ampC (PTRA_a0990): beta-lactamase class [K01467; EC 3.5.2.6]

Compounds on the reference map, across all species
Oxygen; Orthophosphate; L-Glutamate; D-Glucose; Manganese; Oxaloacetate; Zinc cation; Succinate; L-Aspartate; L-Glutamine; Copper; Nitrite; D-Glucose 6-phosphate; Fumarate; (S)-Malate; Citrate; Acetoacetate; CO; Potassium cation; Nitrate; Hydrogen; Nickel; Magnesium cation; Ubiquinone; Nitric oxide; L-Noradrenaline; Nitrogen; L-Adrenaline; Menaquinone; L-Fucose; Trimethylamine N-oxide; Bacitracin; Tetrathionate; (3R)-3-Hydroxydodecanoyl-[acyl-carrier protein]; 2-Demethylmenaquinone; Fe-enterobactin; Vancomycin; Lead; Polymyxin B; N-(3-(S)-Hydroxybutyryl)homoserine lactone; 3-Hydroxy-palmitic acid methyl ester; Ramoplanin A2; Colistin sulfate; Fe3+; AI-2; 3',5'-Cyclic diGMP; CAI-1; 12-Methyltetradecanoic acid; cis-11-Methyl-2-dodecenoic acid; AIP-1; CSP; AIP-2; AIP-3; AIP-4; AgrD1 peptide

Related pathways
- Oxidative phosphorylation; Peptidoglycan biosynthesis; Nitrogen metabolism; Bacterial chemotaxis; Flagellar assembly; Bacterial secretion system
